Organism: Brachypodium distachyon
Source: MapMan bin assignment (PLAZA 5.0)

Phosphatase (1):
LOC100844148

Monophosphatase (1):
LOC100823772

1-phosphatase (1):
LOC100844934

5-phosphatase activities (22):
Bradi2g21850, LOC100823434, LOC100824997, LOC100825249, LOC100826765, LOC100828607, LOC100828725, LOC100829310, LOC100829688, LOC100829725, LOC100829995, LOC100829999, LOC100830356, LOC100831276, LOC100833231, LOC100835524, LOC100838416, LOC100838463, LOC100839321, LOC100839658, LOC100840849, LOC104581874

Phosphoinositide 3-phosphatase (1):
LOC100846535

Phosphatase (1):
LOC100833495

SAC phosphoinositide phosphatase activities (8):
- LOC100823065 (phosphoinositide phosphatase SAC2)
- LOC100830124 (phosphoinositide phosphatase SAC1)
- LOC100831074 (phosphoinositide phosphatase SAC8)
- LOC100833209 (phosphoinositide phosphatase SAC2)
- LOC100833213 (phosphoinositide phosphatase SAC7)
- LOC100838652 (phosphoinositide phosphatase SAC2)
- LOC100842392 (phosphoinositide phosphatase SAC7)
- LOC100845478 (probable phosphoinositide phosphatase SAC9)

Phospholipase C (4):
- LOC100840369 (phosphoinositide phospholipase C 6)
- LOC100831986 (phosphoinositide phospholipase C 2)
- LOC100839274 (phosphoinositide phospholipase C 2)
- LOC100835224 (phosphoinositide phospholipase C 2)

MapMan bin: Multi-process regulation > phosphatidylinositol and inositol phosphate system > degradation
Identifier: 27.5.2
Parent bin: Multi-process regulation > phosphatidylinositol and inositol phosphate system
Child terms with annotated genes: Multi-process regulation > phosphatidylinositol and inositol phosphate system > degradation > myo-inositol-1-phosphate phosphatase (1); Multi-process regulation > phosphatidylinositol and inositol phosphate system > degradation > inositol-phosphate monophosphatase (IMPL) (1); Multi-process regulation > phosphatidylinositol and inositol phosphate system > degradation > inositol-polyphosphate 1-phosphatase (SAL) (1); Multi-process regulation > phosphatidylinositol and inositol phosphate system > degradation > 5-phosphatase activities (22); Multi-process regulation > phosphatidylinositol and inositol phosphate system > degradation > phosphoinositide 3-phosphatase (PTEN) (1); Multi-process regulation > phosphatidylinositol and inositol phosphate system > degradation > phosphatidylinositol 3-phosphate phosphatase (MTM) (1); Multi-process regulation > phosphatidylinositol and inositol phosphate system > degradation > SAC phosphoinositide phosphatase activities (8); Multi-process regulation > phosphatidylinositol and inositol phosphate system > degradation > phosphatidylinositol phospholipase C (PI-PLC) (4)
